One subsystem of AGORA2 Ureibacillus thermosphaericus str Thermo BF, a genome-scale metabolic model of Ureibacillus thermosphaericus str Thermo BF, version 2.01: 4 reactions and 6 genes.

- 4-Aminobutanal + H2O + NAD+ => 4-Aminobutanoate + 2 H+ + NADH in the cytosol. Aminobutyraldehyde Dehydrogenase (EC 1.2.1.-, 1.2.1.19, 1.2.1.3), encoded by (g.24961.CDS.1639 or g.24961.CDS.1786 or g.24961.CDS.1290 or g.24961.CDS.2387) or g.24961.CDS.911.
- 4-Aminobutanal + H2O + NADP+ <=> 4-Aminobutanoate + 2 H+ + NADPH in the cytosol. 4-Aminobutyraldehyde:nad[c]+ oxidoreductase (EC 1.2.1.3), encoded by g.24961.CDS.1639 or g.24961.CDS.1786 or g.24961.CDS.1290 or g.24961.CDS.2387.
- L-aspartate + H+ => beta-alanine + CO2 in the cytosol. Aspartate 1-Decarboxylase (EC 4.1.1.11, 4.1.1.15), encoded by 1160707.3.236.peg.
- beta-Aminopropion aldehyde + H2O + NAD+ => beta-alanine + 2 H+ + NADH in the cytosol. Beta-Aminopropion Aldehyde:NAD+ Oxidoreductase, encoded by g.24961.CDS.1786 or g.24961.CDS.1639 or g.24961.CDS.1290 or g.24961.CDS.2387.

Genes: g.24961.CDS.1639, g.24961.CDS.1786, g.24961.CDS.1290, g.24961.CDS.2387, g.24961.CDS.911, 1160707.3.236.peg

Subsystem: Beta-alanine metabolism